Organism: Phormidium nigroviride PCC 7112. Proteins placed by automatic annotation (unreviewed entries).

Member: glutathione gamma-glutamate hydrolase (EC 3.4.19.13); gamma-glutamyltransferase (EC 2.3.2.2). Genes: Osc7112_6115 (K9VQD6)
  an S-substituted glutathione + H2O = an S-substituted L-cysteinylglycine + L-glutamate [RHEA:59468]
  glutathione + H2O = L-cysteinylglycine + L-glutamate [RHEA:28807]
  an N-terminal (5-L-glutamyl)-[peptide] + an alpha-amino acid = 5-L-glutamyl amino acid + an N-terminal L-alpha-aminoacyl-[peptide] [RHEA:23904]

Pathway: glutathione metabolism (sulfur metabolism) in Phormidium nigroviride PCC 7112.
